Organism: Alloprevotella rava F0323. Proteins placed by automatic annotation (unreviewed entries).

Sub-pathway: D-fructose 6-phosphate from N-acetylneuraminate
Step 5 of 5: glucosamine-6-phosphate deaminase (EC 3.5.99.6). Genes: nagB (HMPREF9332_01672, G5GDM1)
  alpha-D-glucosamine 6-phosphate + H2O = beta-D-fructose 6-phosphate + NH4(+) [RHEA:12172]

Pathway: N-acetylneuraminate degradation (amino-sugar metabolism) in Alloprevotella rava F0323.
